MapMan bin: Protein homeostasis > protein quality control > Hsp90 chaperone system > Hsp90-co-chaperone (SGT1)
Species: Eragrostis curvula
Database: MapMan bin assignment (PLAZA 5.0)
Identifier: 19.1.6.3
Parent bin: Protein homeostasis > protein quality control > Hsp90 chaperone system

Genes assigned to this bin (1):
- EJB05_17770
